L-arginine biosynthesis in Haloarcula japonica DSM 6131

Class: Amino-acid biosynthesis. Proteins placed by automatic annotation (unreviewed entries).

Sub-pathway: carbamoyl phosphate from bicarbonate
Step 1 of 1: carbamoyl-phosphate synthase (glutamine-hydrolyzing) (EC 6.3.5.5). Genes: carA (C444_15183, M0L583)
  hydrogencarbonate + L-glutamine + 2 ATP + H2O = carbamoyl phosphate + L-glutamate + 2 ADP + phosphate + 2 H(+) [RHEA:18633]
  L-glutamine + H2O = L-glutamate + NH4(+) [RHEA:15889]
Step 1 of 1: carbamoyl-phosphate synthase (glutamine-hydrolyzing) (EC 6.3.5.5); carbamoyl-phosphate synthase (ammonia) (EC 6.3.4.16). Genes: carB (C444_15198, M0L8C3)
  hydrogencarbonate + L-glutamine + 2 ATP + H2O = carbamoyl phosphate + L-glutamate + 2 ADP + phosphate + 2 H(+) [RHEA:18633]
  hydrogencarbonate + NH4(+) + 2 ATP = carbamoyl phosphate + 2 ADP + phosphate + 2 H(+) [RHEA:18029]

Sub-pathway: L-arginine from L-ornithine and carbamoyl phosphate
Step 3 of 3: argininosuccinate lyase (EC 4.3.2.1). Genes: argH (C444_01271, M0LLZ4)
  2-(N(omega)-L-arginino)succinate = fumarate + L-arginine [RHEA:24020]

Not placed at a step:
Member: [amino-group carrier protein]-L-2-aminoadipate 6-kinase (EC 2.7.2.17); [amino-group carrier protein]-L-glutamate 6-kinase (EC 2.7.2.19). Genes: lysZ (C444_01291, M0LKH2)
  [amino-group carrier protein]-C-terminal-N-(1,4-dicarboxybutan-1-yl)-L-glutamine + ATP = [amino-group carrier protein]-C-terminal-N-(1-carboxy-5-phosphooxy-5-oxopentan-1-yl)-L-glutamine + ADP [RHEA:41944]
  [amino-group carrier protein]-C-terminal-gamma-(L-glutamyl)-L-glutamate + ATP = [amino-group carrier protein]-C-terminal-gamma-(5-phospho-L-glutamyl)-L-glutamate + ADP [RHEA:52632]
Member: [amino-group carrier protein]-6-phospho-L-2-aminoadipate reductase (EC 1.2.1.103); [amino-group carrier protein]-5-phospho-L-glutamate reductase (EC 1.2.1.106). Genes: argC (C444_01286, M0LKR7)
  [amino-group carrier protein]-C-terminal-N-(1-carboxy-5-oxopentan-1-yl)-L-glutamine + phosphate + NADP(+) = [amino-group carrier protein]-C-terminal-N-(1-carboxy-5-phosphooxy-5-oxopentan-1-yl)-L-glutamine + NADPH + H(+) [RHEA:41948]
  [amino-group carrier protein]-C-terminal-gamma-(L-glutamyl-5-semialdehyde)-L-glutamate + phosphate + NADP(+) = [amino-group carrier protein]-C-terminal-gamma-(5-phospho-L-glutamyl)-L-glutamate + NADPH + H(+) [RHEA:52668]
Member: [amino-group carrier protein]-gamma-(L-ornithyl)-L-glutamate aminotransferase (EC 2.6.1.124); [amino group carrier protein]-gamma-(L-lysyl)-L-glutamate aminotransferase (EC 2.6.1.118). Genes: lysJ (C444_01296, M0LLZ9)
  [amino-group carrier protein]-C-terminal-gamma-(L-ornithyl)-L-glutamate + 2-oxoglutarate = [amino-group carrier protein]-C-terminal-gamma-(L-glutamyl-5-semialdehyde)-L-glutamate + L-glutamate [RHEA:52672]
  [amino-group carrier protein]-C-terminal-gamma-(L-lysyl)-L-glutamate + 2-oxoglutarate = [amino-group carrier protein]-C-terminal-N-(1-carboxy-5-oxopentan-1-yl)-L-glutamine + L-glutamate [RHEA:41952]
Member: [amino group carrier protein]-ornithine hydrolase (EC 3.5.1.132); [amino group carrier protein]-lysine hydrolase (EC 3.5.1.130). Genes: lysK (C444_01301, M0LNU8)
  [amino-group carrier protein]-C-terminal-gamma-(L-ornithyl)-L-glutamate + H2O = [amino-group carrier protein]-C-terminal-L-glutamate + L-ornithine [RHEA:52676]
  [amino-group carrier protein]-C-terminal-gamma-(L-lysyl)-L-glutamate + H2O = [amino-group carrier protein]-C-terminal-L-glutamate + L-lysine [RHEA:48684]
Other members. Genes: C444_01266 (M0LKG9)
